RNA processing > RNA surveillance > mRNA deadenylation-dependent decay > mRNA deadenylation > CCR4-NOT complex > scaffold component NOT1
Actinidia chinensis, MapMan bin assignment (PLAZA 5.0)

Identifier: 16.4.2.1.2.3
Parent bin: RNA processing > RNA surveillance > mRNA deadenylation-dependent decay > mRNA deadenylation > CCR4-NOT complex

Genes assigned to this bin (1):
- Actinidia24999
